Folate biosynthesis in Natranaerofaba carboxydovora ANCO1

Genome GCF_022539405.1 (Clostridia); 6 of 9 orthologous groups present.

- FolE, GTP cyclohydrolase I (COG0302; EC 3.5.4.16): ACONDI_RS12650 (WP_241078912.1, 204 aa)
- NIF3, GTP cyclohydrolase II (COG0327; EC 3.5.4.16): ACONDI_RS03375 (WP_241080071.1, 365 aa)
- FolB, Dihydroneopterin aldolase (COG1539; EC 4.1.2.25): ACONDI_RS12640 (WP_241078910.1, 144 aa)
- FolK, 7,8-dihydro-6-hydroxymethylpterin-pyrophosphokinase (COG0801; EC 2.7.6.3): ACONDI_RS12635 (WP_241080958.1, 179 aa)
- FolP, Dihydropteroate synthase (COG0294; EC 2.5.1.15): ACONDI_RS12645 (WP_241078911.1, 266 aa)
- FolC, Folylpolyglutamate synthase/Dihydrofolate synthase (COG0285; EC 6.3.2.12;EC 6.3.2.17): ACONDI_RS01955 (WP_241079813.1, 445 aa)
Not found in this genome: FolE2 (COG1469), PhoA (COG1785), FolA (COG0262)
